Protein translocation > nucleus > nucleocytoplasmic transport > nuclear pore complex (NPC) > central subcomplex > nucleoporin (NUP54)
Oryza brachyantha, MapMan bin assignment (PLAZA 5.0)

Identifier: 23.5.1.1.6.4
Parent bin: Protein translocation > nucleus > nucleocytoplasmic transport > nuclear pore complex (NPC) > central subcomplex

Genes assigned to this bin (1):
- LOC102710799 (nuclear pore complex protein NUP54)
